Organism: Penicillium digitatum PHI26. Proteins placed by automatic annotation (unreviewed entries).

Other members. Genes: PDIG_54000 (K9FRB6)

Pathway: 7,8-dihydroneopterin triphosphate biosynthesis (cofactor biosynthesis) in Penicillium digitatum PHI26.
